# Protein modification > acetylation > N-terminal acetylase (NAA70)

Organism: Utricularia gibba
Source: MapMan bin assignment (PLAZA 5.0)

Genes assigned to this bin (1):
- unitig_88.g27817

Identifier: 18.2.6
Parent bin: Protein modification > acetylation
